# LGALS1
Organism: Pan troglodytes

Receptors in cell-cell communication lists:
1. CD69: listed by ConnectomeDB2025; inferred from the human pair; PMID 24752896
2. CD7: listed by ConnectomeDB2025; inferred from the human pair; PMID 10946254
3. ITGB1: listed by ConnectomeDB2025; inferred from the human pair; PMID 14550305
4. PTPRC: listed by ConnectomeDB2025; inferred from the human pair; PMID 10369126